S-adenosyl-L-methionine biosynthesis in Dongia mobilis

Class: Amino-acid biosynthesis. Proteins placed by automatic annotation (unreviewed entries).

Sub-pathway: S-adenosyl-L-methionine from L-methionine
Step 1 of 1: methionine adenosyltransferase (EC 2.5.1.6). Genes: metK (A8950_3651, A0A4R6WFB5)
  L-methionine + ATP + H2O = S-adenosyl-L-methionine + phosphate + diphosphate [RHEA:21080]
